Organism: Fusobacterium animalis 11_3_2. Proteins placed by automatic annotation (unreviewed entries).

Sub-pathway: CMP-3-deoxy-D-manno-octulosonate from 3-deoxy-D-manno-octulosonate and CTP
Step 1 of 1: 3-deoxy-manno-octulosonate cytidylyltransferase (EC 2.7.7.38). Genes: kdsB (HMPREF0401_00200, F7KX79)
  3-deoxy-alpha-D-manno-oct-2-ulosonate + CTP = CMP-3-deoxy-beta-D-manno-octulosonate + diphosphate [RHEA:23448]

Pathway: CMP-3-deoxy-D-manno-octulosonate biosynthesis (nucleotide-sugar biosynthesis) in Fusobacterium animalis 11_3_2.
